Pantothenate/CoA biosynthesis in Wohlfahrtiimonas chitiniclastica BM-Y

Genome GCF_030062115.1 (Gammaproteobacteria); 7 of 13 orthologous groups present.

- PanB, Ketopantoate hydroxymethyltransferase (COG0413; EC 2.1.2.11): PE074_RS04570 (WP_063455616.1, 263 aa)
  (6R)-5,10-methylene-5,6,7,8-tetrahydrofolate + 3-methyl-2-oxobutanoate + H2O = 2-dehydropantoate + (6S)-5,6,7,8-tetrahydrofolate
- PanD, Aspartate 1-decarboxylase (COG0853; EC 4.1.1.11): PE074_RS01195 (WP_283447966.1, 125 aa)
  L-aspartate + H(+) = beta-alanine + CO2
- GadA, Aspartate 1-decarboxylase (COG0076; EC 4.1.1.11): PE074_RS00955 (WP_063455270.1, 615 aa), PE074_RS08795 (WP_063455063.1, 479 aa), PE074_RS09520 (WP_063455151.1, 458 aa)
  L-aspartate + H(+) = beta-alanine + CO2
- PanC, Pantothenate synthetase (pantoate--beta-alanine ligase, AMP-forming) (COG0414; EC 6.3.2.1): PE074_RS04575 (WP_063455617.1, 275 aa)
  (R)-pantoate + beta-alanine + ATP = (R)-pantothenate + AMP + diphosphate + H(+)
- CoaBC, Phosphopantothenoylcysteine synthetase (COG0452; EC 4.1.1.36;EC 6.3.2.5): PE074_RS03640 (WP_283447998.1, 400 aa)
  N-[(R)-4-phosphopantothenoyl]-L-cysteine + H(+) = (R)-4'-phosphopantetheine + CO2; (R)-4'-phosphopantothenate + L-cysteine + CTP = N-[(R)-4-phosphopantothenoyl]-L-cysteine + CMP + diphosphate + H(+)
- CoaD, Phosphopantetheine adenylyltransferase (COG0669; EC 2.7.7.3): PE074_RS02780 (WP_063455441.1, 165 aa)
  (R)-4'-phosphopantetheine + ATP + H(+) = 3'-dephospho-CoA + diphosphate
- CoaE, Dephospho-CoA kinase (COG0237; EC 2.7.1.24): PE074_RS00575 (WP_082818394.1, 209 aa)
  3'-dephospho-CoA + ATP = ADP + CoA + H(+)
Not found in this genome: PanE (COG1893), aPPS (COG1701), CoaA (COG1072), PanK (COG5146), PoK (COG1829), CAB4 (COG1019)
